Protein modification > phosphorylation > TKL protein kinase superfamily > MLK protein kinase families > protein kinase (MLK-II)
Setaria viridis, MapMan bin assignment (PLAZA 5.0)

Identifier: 18.4.1.31.2
Parent bin: Protein modification > phosphorylation > TKL protein kinase superfamily > MLK protein kinase families

Genes assigned to this bin (1):
- LOC117852830 (protein KINASE OF THE OUTER CHLOROPLAST MEMBRANE 1)
